One subsystem of EMBL GEMs Halodesulfovibrio marinisediminis DSM 17456, a genome-scale metabolic model of Halodesulfovibrio marinisediminis DSM 17456: 9 reactions and 7 genes.
The model file names no subsystems; reactions are grouped by the subsystem or pathway that their identifiers have in BiGG, VMH, KEGG or MetaCyc, so a group may be only a fragment of its pathway.

reaction | equation | compartment | EC | gene rule | PMID
Dihydroxy acid dehydratase  2 3 dihydroxy 3 methylpentanoate | (R)-2,3-Dihydroxy-3-methylpentanoate -> H2O + R 2 Oxo 3 methylpentanoate | cytosol | - | WP_074216043.1 | -
Isoleucine dehydrogenase | H2O + L-Isoleucine + NAD+ <-> H+ + NADH + Ammonium + R 2 Oxo 3 methylpentanoate | cytosol | 1.4.1.20, 1.4.1.9 | - | -
Imidazole glycerol 3 phosphate synthase | L-Glutamine + 5-[(5-phospho-1-deoxyribulos-1-ylamino)methylideneamino]-1-(5-phosphoribosyl)imidazole-4-carboxamide -> 5-Amino-1-(5-Phospho-D-ribosyl)imidazole-4-carboxamide + D-erythro-1-(Imidazol-4-yl)glycerol 3-phosphate + L-Glutamate + 2 H+ | cytosol | 2.4.2.-, 4.1.3.-, 4.3.2. | WP_074215912.1 | -
Imidazoleglycerol phosphate dehydratase | D-erythro-1-(Imidazol-4-yl)glycerol 3-phosphate + H+ -> H2O + 3-(Imidazol-4-yl)-2-oxopropyl phosphate | cytosol | 4.2.1.19 | WP_074217387.1 | -
Histidinol phosphate transaminase | L-Glutamate + 3-(Imidazol-4-yl)-2-oxopropyl phosphate -> 2-Oxoglutarate + H+ + L-Histidinol phosphate | cytosol | 2.6.1.9 | WP_074215911.1 or WP_074217398.1 | -
L methionine R oxide reductase  trdrd | Reduced thioredoxin + L methionine R oxide -> H2O + L-Methionine + Oxidized thioredoxin | cytosol | - | WP_084539461.1 | -
L methionine R oxide  H2O2 | Hydrogen peroxide + L-Methionine -> H2O + L methionine R oxide | cytosol | - | WP_084539461.1 | -
L methionine S oxide reductase  H2O2 | Hydrogen peroxide + L-Methionine -> H2O + L Methionine S oxide | cytosol | - | WP_074217442.1 | -
L methionine S oxide reductase  trdrd | Reduced thioredoxin + L Methionine S oxide -> H2O + L-Methionine + Oxidized thioredoxin | cytosol | 1.8.4.13, 1.8.4.14 | WP_074217442.1 | -

Subsystem: Amino acids and related molecules